MapMan bin: RNA biosynthesis > transcriptional regulation > transcriptional repression > LEUNIG-SEUSS repressor complex > adapter component SEU/SLK
Species: Hordeum vulgare
Database: MapMan bin assignment (PLAZA 5.0)
Identifier: 15.5.51.6.2
Parent bin: RNA biosynthesis > transcriptional regulation > transcriptional repression > LEUNIG-SEUSS repressor complex

Genes assigned to this bin (5):
Horvu_MOREX_7H01G697400, Horvu_MOREX_7H01G160700, Horvu_MOREX_4H01G111900, Horvu_MOREX_7H01G052100, Horvu_MOREX_4H01G111800
